A KEGG organism pathway
Organism: Coccidioides posadasii (Eukaryotes > Fungi > Ascomycetes > Eurotiomycetes)
Genes are placed on KEGG's reference pathway by orthology. The organism may not use every step.

Reactions:
* 1-Methylxanthine => 1-Methyluric acid. 1-Methylxanthine + H2O + Oxygen <=> 1-Methyluric acid + Hydrogen peroxide (R07942, EC 1.17.3.2). Catalysed by xanthine dehydrogenase/oxidase: CPC735_049500.
* 1,3,7-Trimethyluric acid => 3,6,8-Trimethylallantoin. 1,3,7-Trimethyluric acid + Oxygen + 2 H2O <=> 3,6,8-Trimethylallantoin + CO2 + Hydrogen peroxide (R07981, EC 1.7.3.3). Catalysed by urate oxidase: CPC735_073860.
* 1,7-Dimethylxanthine => 1,7-Dimethyluric acid. 1,7-Dimethylxanthine + Oxygen + H2O <=> 1,7-Dimethyluric acid + Hydrogen peroxide (R07977, EC 1.17.3.2). Catalysed by xanthine dehydrogenase/oxidase: CPC735_049500.
* Theobromine => 3,7-Dimethyluric acid. Theobromine + H2O + Oxygen <=> 3,7-Dimethyluric acid + Hydrogen peroxide (R07978, EC 1.17.3.2). Catalysed by xanthine dehydrogenase/oxidase: CPC735_049500.
* 7-Methylxanthine => 7-Methyluric acid. 7-Methylxanthine + Oxygen + H2O <=> 7-Methyluric acid + Hydrogen peroxide (R07979, EC 1.17.3.2). Catalysed by xanthine dehydrogenase/oxidase: CPC735_049500.

Name of this pathway: Caffeine metabolism - Coccidioides posadasii
KEGG pathway cpw00232
Class: Metabolism > Biosynthesis of other secondary metabolites
